A KEGG organism pathway
Organism: Mangrovivirga cuniculi (Prokaryotes > Bacteria > Bacteroidota > Mangrovivirga)
Derived from the reference map by orthology, which does not show that the pathway is active here.

[Genes]
gldJ (DCC35_02100): gliding motility lipoprotein GldJ [K13444; EC 1.8.3.7]
DCC35_05370: hypothetical protein [K13444; EC 1.8.3.7]
DCC35_05375: hypothetical protein [K13444; EC 1.8.3.7]
DCC35_07550: beta-N-acetylhexosaminidase [K12373; EC 3.2.1.52]
DCC35_13525: beta-N-acetylhexosaminidase [K12373; EC 3.2.1.52]

Name of this pathway: Lysosome - Mangrovivirga cuniculi
KEGG pathway fpf04142
Class: Cellular Processes > Transport and catabolism
